Clusters of the STRING functional association network
Organism: Corynebacterium matruchotii ATCC 14266

Structural molecule activity: rpmH, rplY, rpsR, rplD, rplP, rpmD, rpsM, rpsK, rpsT
Mixed, incl. Dynamin family, and Sigma-70, region 4: EFM47755.1, EFM50132.1, EFM50040.1, EFM49781.1, EFM49904.1, EFM49920.1
Mixed, incl. Acetyltransferase (GNAT) family, and ABC-2 family transporter protein: EFM48881.1, EFM49016.1, EFM48514.1, EFM49236.1, EFM48974.1
Mixed, incl. Rhomboid family, and tRNA 3-end processing: rdgB, EFM48952.1, murI, EFM48811.1, EFM48737.1, EFM48857.1, EFM48764.1
Mostly uncharacterized, incl. Type II secretion system (T2SS), protein F, and Biological process involved in interaction with host: EFM47898.1, EFM47721.1, EFM47737.1, EFM49823.1, EFM50016.1, EFM50210.1, EFM50124.1, EFM49810.1, EFM50119.1, EFM49960.1, EFM48581.1, EFM48846.1, EFM49162.1, EFM48487.1, EFM49084.1, EFM49018.1, EFM48913.1, EFM49119.1, EFM48590.1, EFM48579.1, EFM48634.1, EFM48675.1, EFM49193.1, EFM49149.1, EFM48718.1, EFM49083.1, EFM49222.1, EFM49021.1, EFM48480.1, EFM49101.1, EFM49614.1, EFM49681.1, EFM49515.1, EFM49458.1, EFM49265.1, EFM49341.1, EFM49453.1, EFM49289.1, EFM49539.1, EFM49562.1, EFM49618.1
Mostly uncharacterized, incl. MerR-type HTH domain, and Serine-type endopeptidase activity: EFM47898.1, EFM47721.1, EFM47737.1, EFM49823.1, EFM50016.1, EFM50210.1, EFM50124.1, EFM49810.1, EFM50119.1, EFM49960.1, EFM48581.1, EFM48846.1, EFM49162.1, EFM48487.1, EFM49084.1, EFM49018.1, EFM48913.1, EFM49119.1, EFM48590.1, EFM48579.1, EFM48634.1, EFM48675.1, EFM49193.1, EFM49149.1, EFM48718.1, EFM49083.1, EFM49222.1, EFM49021.1, EFM48480.1, EFM49101.1, EFM49562.1, EFM49618.1
Mostly uncharacterized, incl. TRAM domain, and Zincin-like metallopeptidase: EFM47898.1, EFM47721.1, EFM47737.1, EFM50124.1, EFM49810.1, EFM49084.1, EFM49018.1, EFM48913.1, EFM49119.1, EFM48590.1, EFM48579.1, EFM48634.1, EFM48675.1, EFM49193.1, EFM49149.1, EFM48718.1, EFM49083.1, EFM49222.1, EFM49021.1, EFM48480.1, EFM49101.1, EFM49618.1
Mostly uncharacterized, incl. Zincin-like metallopeptidase, and Mannose type O-glycan biosynthesis: EFM47898.1, EFM47721.1, EFM47737.1, EFM50124.1, EFM49084.1, EFM49018.1, EFM48913.1, EFM48675.1, EFM49193.1, EFM49149.1, EFM48718.1, EFM49083.1, EFM49222.1, EFM49021.1, EFM48480.1, EFM49101.1, EFM49618.1
Mostly uncharacterized, incl. Mannose type O-glycan biosynthesis, and Dimeric alpha-beta barrel: EFM47721.1, EFM47737.1, EFM49084.1, EFM49018.1, EFM48913.1, EFM48675.1, EFM49193.1, EFM49149.1, EFM48718.1, EFM49083.1, EFM49222.1, EFM49618.1
Mixed, incl. Mannose type O-glycan biosynthesis, and Evasion of host immune response: EFM47721.1, EFM47737.1, EFM48675.1, EFM48718.1, EFM49083.1, EFM49618.1
Mixed, incl. Zincin-like metallopeptidase, and L,D-transpeptidase catalytic domain: EFM47898.1, EFM50124.1, EFM49021.1, EFM48480.1, EFM49101.1
Mixed, incl. TRAM domain, and ABC transporters: EFM49810.1, EFM49119.1, EFM48590.1, EFM48579.1, EFM48634.1
Mixed, incl. Prolyl oligopeptidase family, and Lon protease (S16) C-terminal proteolytic domain: EFM49823.1, EFM50016.1, EFM50210.1, EFM50119.1, EFM49960.1, EFM49562.1
Mixed, incl. Type II secretion system (T2SS), protein F, and Modulation by symbiont of host process: EFM49515.1, EFM49458.1, EFM49265.1, EFM49341.1, EFM49453.1, EFM49289.1, EFM49539.1
Mixed, incl. Glycerophospholipid metabolism, and NlpC/P60 family: EFM47896.1, EFM48092.1, EFM48415.1, EFM49010.1, EFM48661.1, EFM48800.1, EFM49209.1, EFM48496.1, EFM48674.1, copC, EFM49060.1, EFM49148.1, EFM48608.1, pgsA, EFM48907.1, EFM48625.1, cdsA, EFM48774.1, EFM48454.1, EFM48492.1, EFM48547.1, EFM49214.1, EFM48563.1, EFM48993.1, EFM48889.1
Mixed, incl. Glycerophospholipid metabolism, and Dimeric alpha-beta barrel: EFM48415.1, EFM49010.1, EFM48661.1, EFM48800.1, EFM49209.1, EFM48496.1, EFM48674.1, copC, EFM49060.1, EFM49148.1, EFM48608.1, pgsA, EFM48907.1, EFM48625.1, cdsA, EFM49214.1
Mixed, incl. PspA/IM30, and Positive regulation of RNA biosynthetic process: EFM49060.1, EFM49148.1, EFM48608.1, EFM48907.1, EFM48625.1
Mixed, incl. HIT-like domain, and Dyp-type peroxidase: EFM48415.1, EFM49010.1, EFM48661.1, EFM49209.1, EFM48496.1, EFM48674.1, copC
Mixed, incl. Chorismate mutase activity, and Acyltransferase family: EFM47896.1, EFM48774.1, EFM48454.1, EFM48492.1, EFM48547.1
Mixed, incl. Cell division, and Peptidoglycan biosynthesis: EFM48322.1, EFM48280.1, EFM48364.1, EFM48269.1, EFM48349.1, crgA, EFM48260.1, EFM48392.1, EFM48338.1, EFM48361.1, EFM48319.1, EFM48287.1, EFM48355.1, ddl, EFM47881.1, glmU, EFM47924.1, EFM47897.1, murB, EFM49762.1, glmM, EFM49888.1, ftsE, EFM50227.1, odhI, EFM49145.1, EFM48972.1, EFM48646.1, EFM49023.1, EFM49043.1, EFM48715.1, EFM48977.1, EFM49125.1, EFM48960.1, ftsZ, EFM48611.1, murC, murG, ftsW, murD, mraY, murF, murE, EFM48494.1, EFM48481.1, mraW, EFM48680.1, EFM48888.1, EFM49017.1, EFM48765.1, glmS, EFM49593.1, EFM49632.1, EFM49271.1, dacB, murA
Cell division, and Serine/threonine-protein kinase, active site: EFM48269.1, crgA, EFM48260.1, EFM48392.1, EFM48338.1, EFM48361.1, EFM48319.1, EFM48287.1, EFM48355.1, ddl, EFM47881.1, glmU, murB, glmM, odhI, EFM48972.1, EFM48715.1, EFM48977.1, EFM49125.1, EFM48960.1, ftsZ, EFM48611.1, murC, murG, ftsW, murD, mraY, murF, murE, EFM48494.1, EFM48481.1, mraW, EFM48680.1, EFM48888.1, EFM49017.1, EFM48765.1, glmS, EFM49632.1, EFM49271.1, murA
Cell cycle, and D-Alanine metabolism: crgA, ddl, EFM47881.1, glmU, murB, glmM, EFM48972.1, EFM48715.1, EFM48977.1, EFM49125.1, EFM48960.1, ftsZ, EFM48611.1, murC, murG, ftsW, murD, mraY, murF, murE, EFM48494.1, EFM48765.1, glmS, murA
Cell division: crgA, EFM47881.1, EFM48972.1, EFM48715.1, EFM48977.1, EFM49125.1, EFM48960.1, ftsZ, EFM48611.1, ftsW, EFM48494.1, EFM48765.1
Septation, and Cell cycle protein: EFM48972.1, EFM49125.1, ftsZ, ftsW, EFM48494.1
Small ribosomal subunit, and rRNA binding: EFM48314.1, rpsN, rpsL, rplW, rpsS, rpsC, rpmC, rpsQ, rplX, rpsE, secY, infA, rpsD, rpsO, rpsB
Peptidoglycan synthesis: ddl, glmU, murB, glmM, murC, murG, murD, mraY, murF, murE, glmS, murA
Mur ligase, C-terminal domain superfamily: murC, murG, murD, murF, murE
Small ribosomal subunit, and K Homology domain, type 2: rpsN, rpsL, rpsS, rpsC, rpsQ, rpsE, infA, rpsD, rpsO, rpsB
Mixed, incl. Serine/threonine-protein kinase, active site, and Forkhead associated domain: EFM48269.1, EFM48260.1, EFM48392.1, EFM48338.1, EFM48361.1, EFM48319.1, EFM48287.1, EFM48355.1, odhI, EFM49017.1, EFM49632.1, EFM49271.1
Mixed, incl. Cell cycle protein, and Sigma factor PP2C-like phosphatases: EFM48392.1, EFM48338.1, EFM48361.1, EFM48319.1, EFM48287.1
Mixed, incl. Beta-lactamase/transpeptidase-like, and PDZ superfamily: EFM48322.1, EFM48280.1, EFM48364.1, EFM48349.1, EFM47924.1, EFM49762.1, EFM49888.1, ftsE, EFM50227.1, EFM49145.1, EFM48646.1, EFM49023.1, EFM49043.1, EFM49593.1, dacB
Mixed, incl. Beta-lactamase/transpeptidase-like, and NlpC/P60 family: EFM48349.1, EFM49762.1, EFM49888.1, ftsE, EFM50227.1, EFM49145.1, EFM48646.1, EFM49043.1, EFM49593.1, dacB
Mixed, incl. NlpC/P60 family, and N-acetylmuramoyl-L-alanine amidase activity: EFM48349.1, EFM49762.1, ftsE, EFM50227.1, EFM49145.1
Carboxypeptidase, and Penicillin binding: EFM49888.1, EFM48646.1, EFM49043.1, EFM49593.1, dacB
Mixed, incl. Cellular modified amino acid biosynthetic process, and ATPase, AAA-type, conserved site: EFM48071.1, EFM49434.1, EFM49577.1, EFM49404.1, hflB, folE, folP, folB, folK, EFM49457.1, EFM49575.1, EFM49517.1, EFM49651.1, EFM49464.1, EFM49369.1, EFM49379.1
Cellular modified amino acid biosynthetic process, and ATPase, AAA-type, conserved site: EFM48071.1, hflB, folE, folP, folB, folK, EFM49457.1, EFM49575.1, EFM49517.1, EFM49651.1
Tetrahydrofolate biosynthetic process: hflB, folE, folP, folB, folK
Mixed, incl. RNA polymerase sigma-70 like, and Antiporter activity: EFM48320.1, EFM48209.1, EFM48308.1, EFM48210.1, EFM48234.1, EFM48324.1, EFM47891.1, EFM47815.1, EFM50188.1, EFM49779.1, EFM50114.1, EFM49880.1, EFM50270.1, EFM50171.1, EFM49855.1, EFM50293.1, EFM49725.1, EFM50168.1, EFM50198.1, EFM49864.1, EFM49807.1, EFM49723.1, EFM49919.1, EFM50047.1, EFM49934.1, EFM48504.1, EFM48403.1, EFM48592.1, EFM49059.1, EFM48517.1, EFM48561.1, EFM49100.1, EFM49319.1, EFM49283.1, EFM49411.1, EFM49482.1, EFM49459.1, EFM49556.1, EFM49594.1, EFM49667.1, EFM49518.1, EFM49557.1
Mixed, incl. RNA polymerase sigma-70 like, and Antiporter activity: EFM48320.1, EFM48209.1, EFM48308.1, EFM48210.1, EFM48234.1, EFM48324.1, EFM47891.1, EFM47815.1, EFM50188.1, EFM49779.1, EFM50114.1, EFM49880.1, EFM50270.1, EFM50171.1, EFM49855.1, EFM49725.1, EFM50168.1, EFM49864.1, EFM49807.1, EFM49723.1, EFM49319.1, EFM49283.1, EFM49411.1, EFM49482.1
Mixed, incl. RNA polymerase sigma-70 like, and NUDIX hydrolase: EFM48320.1, EFM48209.1, EFM48308.1, EFM48210.1, EFM48234.1, EFM48324.1, EFM47891.1, EFM47815.1, EFM50188.1, EFM49725.1, EFM50168.1, EFM49864.1, EFM49807.1, EFM49723.1, EFM49319.1, EFM49283.1, EFM49411.1, EFM49482.1
